Pathway: Cyanoamino acid metabolism - Pseudomonas maumuensis
KEGG pathway pmam00460
Organism: Pseudomonas maumuensis (Prokaryotes > Bacteria > other Gammaproteobacteria > Pseudomonas)
Derived from the reference map by orthology, which does not show that the pathway is active here.
Class: Metabolism > Metabolism of other amino acids

Reactions:
  alpha-Aminopropiononitrile => Alanine. alpha-Aminopropiononitrile + 2 H2O <=> Alanine + Ammonia (R03542, EC 3.5.5.1). Catalysed by nitrilase: KSS90_09480.
  gamma-Amino-gamma-cyanobutanoate => Glutamate. gamma-Amino-gamma-cyanobutanoate + 2 H2O <=> Glutamate + Ammonia (R01887, EC 3.5.5.1). Catalysed by nitrilase: KSS90_09480.
  L-Asparagine => L-Aspartate. L-Asparagine + H2O <=> L-Aspartate + Ammonia (R00485, EC 3.5.1.1). Catalysed by L-asparaginase: KSS90_02690, KSS90_19515.
  3-Cyano-L-alanine => gamma-Glutamyl-beta-cyanoalanine. 3-Cyano-L-alanine + L-Glutamate <=> gamma-Glutamyl-beta-cyanoalanine + H2O (R03970, EC 2.3.2.2). Catalysed by gamma-glutamyltranspeptidase / glutathione hydrolase: ggt (KSS90_03585), ggt (KSS90_24010).
  3-Aminopropiononitrile => gamma-Glutamyl-beta-aminopropiononitrile. 3-Aminopropiononitrile + L-Glutamate <=> gamma-Glutamyl-beta-aminopropiononitrile + H2O (R03971, EC 2.3.2.2). Catalysed by gamma-glutamyltranspeptidase / glutathione hydrolase: ggt.
  Dhurrin => (S)-4-Hydroxymandelonitrile. Dhurrin + H2O <=> (S)-4-Hydroxymandelonitrile + beta-D-Glucose (R10035, EC 3.2.1.21). Catalysed by beta-glucosidase: bglX (KSS90_20600).
  Glycine <=> L-Serine. 5,10-Methylenetetrahydrofolate + Glycine + H2O <=> Tetrahydrofolate + L-Serine (R00945, EC 2.1.2.1). Catalysed by glycine hydroxymethyltransferase: KSS90_01750, KSS90_04050.
  Glycine => Hydrogen cyanide. Glycine + 2 Acceptor <=> Hydrogen cyanide + CO2 + 2 Reduced acceptor (R05704, EC 1.4.99.5). Catalysed by hydrogen cyanide synthase HcnA: hcnA (KSS90_25315); hydrogen cyanide synthase HcnB: hcnB (KSS90_25310); hydrogen cyanide synthase HcnC: hcnC (KSS90_25305).
  Prunasin => Mandelonitrile. Prunasin + H2O <=> Mandelonitrile + D-Glucose (R02558, EC 3.2.1.21). Catalysed by beta-glucosidase: bglX.
  Amygdalin => Prunasin. Prunasin + D-Glucose <=> Amygdalin + H2O (R02985, EC 3.2.1.21). Catalysed by beta-glucosidase: bglX.
  Lotaustralin => (2R)-2-Hydroxy-2-methylbutanenitrile. Lotaustralin + H2O <=> (2R)-2-Hydroxy-2-methylbutanenitrile + beta-D-Glucose (R10039, EC 3.2.1.21). Catalysed by beta-glucosidase: bglX.
  Linamarin => Acetone cyanohydrin. Linamarin + H2O <=> Acetone cyanohydrin + beta-D-Glucose (R10040, EC 3.2.1.21). Catalysed by beta-glucosidase: bglX.
